Organism: Anabas testudineus. Proteins placed by automatic annotation (unreviewed entries).

Member: ribonucleoside-diphosphate reductase (EC 1.17.4.1). Genes: RRM1 (A0A3Q1IJI9)
  a 2'-deoxyribonucleoside 5'-diphosphate + [thioredoxin]-disulfide + H2O = a ribonucleoside 5'-diphosphate + [thioredoxin]-dithiol [RHEA:23252]

Pathway: DNA replication (genetic information processing) in Anabas testudineus.
